Organism: Galdieria sulphuraria
Source: MapMan bin assignment (Mercator4 X4, Ensembl Plants 39)

Genes assigned to this bin (1):
- Gasu_08600 (nascent polypeptide-associated complex subunit beta)

MapMan bin: Protein modification > protein folding and quality control > NAC ribosome-associated chaperone complex > beta subunit
Identifier: 18.13.3.2
Parent bin: Protein modification > protein folding and quality control > NAC ribosome-associated chaperone complex
